# Amino acid metabolism > biosynthesis > shikimate family > tryptophan > indole-3-glycerol phosphate synthase

Organism: Lonicera japonica
Source: MapMan bin assignment (PLAZA 5.0)

Genes assigned to this bin (2):
- Lj1A799T34
- Lj8A136T94

Identifier: 4.1.5.3.4
Parent bin: Amino acid metabolism > biosynthesis > shikimate family > tryptophan
